Ascorbate and aldarate metabolism in Laccaria bicolor (strain S238N-H82 / ATCC MYA-4686)
Subsystem of Path2Models BMID000000141305, a genome-scale metabolic model of Laccaria bicolor (strain S238N-H82 / ATCC MYA-4686). It holds 7 reactions and 8 genes.
The model assigns no subsystems; reactions are grouped by the KEGG pathway of their KEGG reaction, so a group may be only a fragment of its pathway. Arrows are two-way because the pipeline did not curate directions.

reaction | equation | compartment | EC | gene rule | PMID
MNXR5727_i: 2,5-dioxopentanoate:NADP+ 5-oxidoreductase | H2O + NADP(+) + 2,5-dioxopentanoate <-> 2 H(+) + 2-oxoglutarate + NADPH | intracellular | 1.2.1.-, 1.2.1.26, 1.2.1.3 | LACBIDRAFT_188764 or LACBIDRAFT_191009 or LACBIDRAFT_256254 | -
MNXR3107_i: myo-Inositol:oxygen oxidoreductase | H(+) + H2O + D-glucopyranuronate <-> myo-inositol + dioxygen | intracellular | 1.13.99.1 | LACBIDRAFT_307087 | -
MNXR32715_i: L-gulono-1,4-lactone:oxygen 2-oxidoreductase | dioxygen + L-gulono-1,4-lactone <-> hydrogen peroxide + L-xylo-hex-3-ulono-1,4-lactone | intracellular | 1.1.3.24, 1.1.3.8 | LACBIDRAFT_248838 | -
MNXR56196_i: R00647 | H(+) + ascorbate <-> L-xylo-hex-3-ulono-1,4-lactone | intracellular | 1.1.3.8 | LACBIDRAFT_248838 | -
MNXR5652_i: L-Gulono-1,4-lactone lactonohydrolase | H2O + L-gulono-1,4-lactone <-> H(+) + L-gulonate | intracellular | 3.1.1.17, 3.1.1.25 | LACBIDRAFT_248522 | -
MNXR24865_i: UDP-glucose:NAD+ 6-oxidoreductase | H2O + UDP-D-glucose(2-) + 2 NAD(+) <-> 3 H(+) + 2 NADH(2-) + UDP-alpha-D-glucuronate(3-) | intracellular | 1.1.1.22 | LACBIDRAFT_317263 | -
MNXR31570_i: D-Glucuronolactone:NAD+ oxidoreductase | 3 H(+) + NADH(2-) + D-glucarate <-> D-glucurono-6,3-lactone + 2 H2O + NAD(+) | intracellular | 1.2.1.3 | LACBIDRAFT_188764 or LACBIDRAFT_191009 or LACBIDRAFT_248281 or LACBIDRAFT_256254 | -

Genes: LACBIDRAFT_317263, LACBIDRAFT_188764, LACBIDRAFT_191009, LACBIDRAFT_256254, LACBIDRAFT_248838, LACBIDRAFT_307087, LACBIDRAFT_248522, LACBIDRAFT_248281